Organism: Comamonas testosteroni. Proteins placed by automatic annotation (unreviewed entries).

Sub-pathway: 7,8-diaminononanoate from 8-amino-7-oxononanoate (SAM route)
Step 1 of 1: adenosylmethionine--8-amino-7-oxononanoate transaminase (EC 2.6.1.62). Genes: bioA_1 (NCTC10698_00355, A0A8B4RXU9)
  (8S)-8-amino-7-oxononanoate + S-adenosyl-L-methionine = S-adenosyl-4-methylsulfanyl-2-oxobutanoate + (7R,8S)-7,8-diammoniononanoate [RHEA:16861]

Sub-pathway: biotin from 7,8-diaminononanoate
Step 1 of 2: dethiobiotin synthase (EC 6.3.3.3). Genes: bioD1 (NCTC10698_00354, A0A8B4RZN2)
  (7R,8S)-7,8-diammoniononanoate + CO2 + ATP = (4R,5S)-dethiobiotin + ADP + phosphate + 3 H(+) [RHEA:15805]
Step 2 of 2: biotin synthase (EC 2.8.1.6). Genes: bioB (DZC30_03500, A0A373FS13), bioB (NCTC10698_00356, A0A8B4RVL5)
  (4R,5S)-dethiobiotin + (sulfur carrier)-SH + 2 reduced [2Fe-2S]-[ferredoxin] + 2 S-adenosyl-L-methionine = (sulfur carrier)-H + biotin + 2 5'-deoxyadenosine + 2 L-methionine + 2 oxidized [2Fe-2S]-[ferredoxin] [RHEA:22060]

Not placed at a step:
Member: 8-amino-7-oxononanoate synthase (EC 2.3.1.47). Genes: bioF (NCTC10698_00353, A0A8B4RXS2)
  6-carboxyhexanoyl-[ACP] + L-alanine + H(+) = (8S)-8-amino-7-oxononanoate + holo-[ACP] + CO2 [RHEA:42288]

Pathway: biotin biosynthesis (cofactor biosynthesis) in Comamonas testosteroni.
